Pathway: Mismatch repair - Nicotiana attenuata (coyote tobacco)
KEGG pathway nau03430
Organism: Nicotiana attenuata (coyote tobacco) (Eukaryotes > Plants > Eudicots > Nightshade family)
Genes are placed on KEGG's reference pathway by orthology. The organism may not use every step.
Class: Genetic Information Processing > Replication and repair

DNA mismatch repair (MMR) is a highly conserved biological pathway that plays a key role in maintaining genomic stability. MMR corrects DNA mismatches generated during DNA replication, thereby preventing mutations from becoming permanent in dividing cells. MMR also suppresses homologous recombination and was recently shown to play a role in DNA damage signaling. Defects in MMR are associated with genome-wide instability, predisposition to certain types of cancer including HNPCC, resistance to certain chemotherapeutic agents, and abnormalities in meiosis and sterility in mammalian systems. The Escherichia coli MMR pathway has been extensively studied and is well characterized. In E. coli, the mismatch-activated MutS-MutL-ATP complex licenses MutH to incise the nearest unmethylated GATC sequence. UvrD and an exonuclease generate a gap. This gap is filled by pol III and DNA ligase. The GATC sites are then methylated by Dam. Several human MMR proteins have been identified based on their homology to E. coli MMR proteins. These include human homologs of MutS and MutL. Although E. coli MutS and MutL proteins are homodimers, human MutS and MutL homologs are heterodimers. The role of hemimethylated dGATC sites as a signal for strand discrimination is not conserved from E. coli to human. Human MMR is presumed to be nick-directed in vivo, and is thought to discriminate daughter and template strands using a strand-specific nick.

Genes:
- 109208515: DNA mismatch repair protein MSH3 isoform X1 [K08736]
- 109209096: replication protein A 14 kDa subunit B-like [K10740]
- 109209671: exonuclease 1 [K10746; EC 3.1.-.-]
- 109209943: uncharacterized protein LOC109209943 [K03505]
- 109212437: replication protein A 70 kDa DNA-binding subunit A [K07466]
- 109215933: DNA ligase 1-like [K10747; EC 6.5.1.1, 6.5.1.6, 6.5.1.7]
- 109216547: replication protein A 32 kDa subunit A-like [K10739]
- 109220078: DNA mismatch repair protein MSH6 [K08737]
- 109220886: replication factor C subunit 2 [K10755]
- 109221558: replication factor C subunit 3-like [K10756]
- 109222120: DNA mismatch repair protein MLH1 [K08734]
- 109223281: DNA polymerase delta small subunit isoform X1 [K02328]
- 109223780: replication protein A 70 kDa DNA-binding subunit B [K07466]
- 109224104: replication protein A 70 kDa DNA-binding subunit A-like isoform X1 [K07466]
- 109225375: replication factor C subunit 2 [K10755]
- 109227116: replication factor C subunit 5 [K10756]
- 109227135: proliferating cell nuclear antigen [K04802]
- 109227481: DNA mismatch repair protein MSH2 isoform X1 [K08735]
- 109228738: uncharacterized protein LOC109228738 isoform X1 [K03504]
- 109228919: DNA mismatch repair protein MSH7 isoform X1 [K08737]
- 109229469: exonuclease 1 isoform X1 [K10746; EC 3.1.-.-]
- 109230984: uncharacterized protein LOC109230984 [K03505]
- 109232519: uncharacterized protein LOC109232519 [K10756]
- 109233206: replication protein A 32 kDa subunit B isoform X1 [K10739]
- 109234898: replication factor C subunit 1 [K10754]
- 109238896: LOW QUALITY PROTEIN: replication factor C subunit 3-like [K10756]
- 109240946: replication protein A 14 kDa subunit B-like [K10740]
- 109240951: DNA polymerase delta catalytic subunit isoform X1 [K02327; EC 2.7.7.7]
- 109242336: uncharacterized protein LOC109242336 [K10756]
- 109243479: single-stranded DNA-binding protein, mitochondrial [K03111]
- 109243564: uncharacterized protein LOC109243564 [K07456]
- 109244323: DNA mismatch repair protein MLH3 isoform X1 [K08739]
- 109245037: replication factor C subunit 3-like [K10756]
